Valine, leucine and isoleucine biosynthesis - Syntrophobacter fumaroxidans
KEGG pathway sfu00290
Organism: Syntrophobacter fumaroxidans (Prokaryotes > Bacteria > Thermodesulfobacteriota > Syntrophobacter)
The steps and any description are KEGG's general ones. This genome's genes are matched to them by orthology.
Class: Metabolism > Amino acid metabolism

## Valine/isoleucine biosynthesis, pyruvate => valine / 2-oxobutanoate => isoleucine (module M00019, complete in this genome)
(1) Pyruvate => (S)-2-Acetolactate. (S)-2-Acetolactate + CO2 <=> 2 Pyruvate (R00226, EC 2.2.1.6). Catalysed by acetolactate synthase I/II/III large subunit: Sfum_2981, Sfum_2982, Sfum_3023, Sfum_3024; acetolactate synthase I/III small subunit: Sfum_2980, Sfum_2983, Sfum_3022, Sfum_3025.
(2) (S)-2-Acetolactate <=> 3-Hydroxy-3-methyl-2-oxobutanoic acid (R05071, EC 1.1.1.86). Catalysed by ketol-acid reductoisomerase: Sfum_2984, Sfum_3026.
(3) 3-Hydroxy-3-methyl-2-oxobutanoic acid <=> (R)-2,3-Dihydroxy-3-methylbutanoate. (R)-2,3-Dihydroxy-3-methylbutanoate + NADP+ <=> 3-Hydroxy-3-methyl-2-oxobutanoic acid + NADPH + H+ (R04440, EC 1.1.1.86). Catalysed by ketol-acid reductoisomerase: Sfum_2984, Sfum_3026.
  Alternative to steps 2-3: (S)-2-Acetolactate => (R)-2,3-Dihydroxy-3-methylbutanoate. (R)-2,3-Dihydroxy-3-methylbutanoate + NADP+ <=> (S)-2-Acetolactate + NADPH + H+ (R04439, EC 1.1.1.86). Catalysed by ketol-acid reductoisomerase: Sfum_2984, Sfum_3026.
(4) (R)-2,3-Dihydroxy-3-methylbutanoate => 3-Methyl-2-oxobutanoic acid. (R)-2,3-Dihydroxy-3-methylbutanoate <=> 3-Methyl-2-oxobutanoic acid + H2O (R04441, EC 4.2.1.9). Catalysed by dihydroxy-acid dehydratase: Sfum_0356.
(5) 3-Methyl-2-oxobutanoic acid => L-Valine. L-Valine + 2-Oxoglutarate <=> 3-Methyl-2-oxobutanoic acid + L-Glutamate (R01214, EC 2.6.1.42). Catalysed by branched-chain amino acid aminotransferase: Sfum_3098, Sfum_3708.
(6) New starting compound: 2-Oxobutanoate => (S)-2-Aceto-2-hydroxybutanoate. Pyruvate + 2-Oxobutanoate <=> (S)-2-Aceto-2-hydroxybutanoate + CO2 (R08648, EC 2.2.1.6). Catalysed by acetolactate synthase I/II/III large subunit: Sfum_2981, Sfum_2982, Sfum_3023, Sfum_3024; acetolactate synthase I/III small subunit: Sfum_2980, Sfum_2983, Sfum_3022, Sfum_3025.
(7) (S)-2-Aceto-2-hydroxybutanoate <=> (R)-3-Hydroxy-3-methyl-2-oxopentanoate (R05069, EC 1.1.1.86). Catalysed by ketol-acid reductoisomerase: Sfum_2984, Sfum_3026.
(8) (R)-3-Hydroxy-3-methyl-2-oxopentanoate <=> (R)-2,3-Dihydroxy-3-methylpentanoate. (R)-2,3-Dihydroxy-3-methylpentanoate + NADP+ <=> (R)-3-Hydroxy-3-methyl-2-oxopentanoate + NADPH + H+ (R05068, EC 1.1.1.86). Catalysed by ketol-acid reductoisomerase: Sfum_2984, Sfum_3026.
(9) (R)-2,3-Dihydroxy-3-methylpentanoate => (S)-3-Methyl-2-oxopentanoic acid. (R)-2,3-Dihydroxy-3-methylpentanoate <=> (S)-3-Methyl-2-oxopentanoic acid + H2O (R05070, EC 4.2.1.9). Catalysed by dihydroxy-acid dehydratase: Sfum_0356.
(10) (S)-3-Methyl-2-oxopentanoic acid => L-Isoleucine. L-Isoleucine + 2-Oxoglutarate <=> (S)-3-Methyl-2-oxopentanoic acid + L-Glutamate (R02199, EC 2.6.1.42). Catalysed by branched-chain amino acid aminotransferase: Sfum_3098, Sfum_3708.

## Leucine biosynthesis, 2-oxoisovalerate => 2-oxoisocaproate (module M00432, complete in this genome)
(1) 3-Methyl-2-oxobutanoic acid + Acetyl-CoA => alpha-Isopropylmalate. alpha-Isopropylmalate + CoA <=> Acetyl-CoA + 3-Methyl-2-oxobutanoic acid + H2O (R01213, EC 2.3.3.13). Catalysed by 2-isopropylmalate synthase: Sfum_0306, Sfum_2174.
(2) alpha-Isopropylmalate <=> (2R,3S)-3-Isopropylmalate. alpha-Isopropylmalate <=> 2-Isopropylmaleate + H2O (R03968, EC 4.2.1.33). Catalysed by 3-isopropylmalate/(R)-2-methylmalate dehydratase large subunit: Sfum_2987, Sfum_3029; 3-isopropylmalate/(R)-2-methylmalate dehydratase small subunit: Sfum_2988, Sfum_3030. Then: (2R,3S)-3-Isopropylmalate <=> 2-Isopropylmaleate + H2O (R04001, EC 4.2.1.33). Catalysed by 3-isopropylmalate/(R)-2-methylmalate dehydratase large subunit: Sfum_2987, Sfum_3029; 3-isopropylmalate/(R)-2-methylmalate dehydratase small subunit: Sfum_2988, Sfum_3030.
(3) (2R,3S)-3-Isopropylmalate => 4-Methyl-2-oxopentanoate. (2R,3S)-3-Isopropylmalate + NAD+ <=> (2S)-2-Isopropyl-3-oxosuccinate + NADH + H+ (R04426, EC 1.1.1.85). Catalysed by 3-isopropylmalate dehydrogenase: Sfum_2989, Sfum_3031. Then: 4-Methyl-2-oxopentanoate + CO2 <=> (2S)-2-Isopropyl-3-oxosuccinate (R01652). Non-enzymatic.

## Isoleucine biosynthesis, pyruvate => 2-oxobutanoate (module M00535, partly present)
(1) Pyruvate => (R)-2-Methylmalate. Reaction R07399. No gene is listed for this step.
(2) (R)-2-Methylmalate => 2-Methylmaleate. (R)-2-Methylmalate <=> 2-Methylmaleate + H2O (R03896, EC 4.2.1.35). Catalysed by 3-isopropylmalate/(R)-2-methylmalate dehydratase large subunit: Sfum_2987, Sfum_3029; 3-isopropylmalate/(R)-2-methylmalate dehydratase small subunit: Sfum_2988, Sfum_3030.
(3) 2-Methylmaleate => D-erythro-3-Methylmalate. 2-Methylmaleate + H2O <=> D-erythro-3-Methylmalate (R03898, EC 4.2.1.35). Catalysed by 3-isopropylmalate/(R)-2-methylmalate dehydratase large subunit: Sfum_2987, Sfum_3029; 3-isopropylmalate/(R)-2-methylmalate dehydratase small subunit: Sfum_2988, Sfum_3030.
(4) D-erythro-3-Methylmalate => 2-Oxobutanoate. 2-Oxobutanoate + CO2 + NADH + H+ <=> D-erythro-3-Methylmalate + NAD+ (R00994, EC 1.1.1.85). Catalysed by 3-isopropylmalate dehydrogenase: Sfum_2989, Sfum_3031.

## Further reactions
  L-Threonine => 2-Oxobutanoate. L-Threonine <=> 2-Oxobutanoate + Ammonia (R00996, EC 4.3.1.19). Catalysed by threonine dehydratase: Sfum_0736.
  3-Methyl-2-oxobutanoic acid <=> L-Valine. L-Valine + Pyruvate <=> 3-Methyl-2-oxobutanoic acid + L-Alanine (R01215, EC 2.6.1.66). Catalysed by alanine-synthesizing transaminase: Sfum_3570.
  L-Leucine <=> 4-Methyl-2-oxopentanoate. L-Leucine + 2-Oxoglutarate <=> 4-Methyl-2-oxopentanoate + L-Glutamate (R01090, EC 2.6.1.42). Catalysed by branched-chain amino acid aminotransferase: Sfum_3098, Sfum_3708.

## Modules complete in this genome
  Valine/isoleucine biosynthesis, pyruvate => valine / 2-oxobutanoate => isoleucine (M00019)
  Isoleucine biosynthesis, threonine => 2-oxobutanoate => isoleucine (M00570)
  Leucine biosynthesis, 2-oxoisovalerate => 2-oxoisocaproate (M00432)
